Organism: Mus musculus

Inferred computationally, by protein orthology, from the curated human pathway; names of forms and residue numbers follow that pathway's proteins.

Steps in order:

Step 1: Formation of RAD52 heptameric ring structure complexes
7 RAD52 → RAD52 heptamer
Compartment: nucleoplasm
Where:
  RAD52 heptamer = complex of 7 RAD52
Evidence (PubMed): 12226092, 10744977, 12370410, 12191481
Next: step 2

Step 2: ABL1 phosphorylates RAD52
7 ATP + RAD52 heptamer → 7 ADP + p-Y104-RAD52 heptamer
Compartment: nucleoplasm
Catalysed by: p-S456-ABL1 (Abl1), protein tyrosine kinase activity (EC 2.7.10.2)
Where:
  p-Y104-RAD52 heptamer = complex of 7 phospho-Rad52
  phospho-Rad52: with O4'-phospho-L-tyrosine at 104
  p-S456-ABL1 (Abl1): with O-phospho-L-serine at 456
Evidence (PubMed): 21804533
Follows, from another pathway: Activated ATM phosphorylates ABL1
Next: step 3

Step 3: Association of RAD52 with the RPA complex at resected DNA DSBs
ATR:ATRIP:p-RPA:3' overhanging ssDNA-DSBs:p-MRN:p-S1981,Ac-K3016-ATM:KAT5:BRCA1-C complex:EXO1,DNA2:BLM,WRN:p-S990,Ac-K1249-BRIP1:RAD17:RFC:RAD9:HUS1:RAD1:RHNO1:TOPBP1 + p-Y104-RAD52 heptamer → p-Y104-RAD52:p-RPA:ATR:ATRIP:3' overhanging ssDNA-DSBs:p-MRN:p-S1981,Ac-K3016-ATM:KAT5:BRCA1-C complex:EXO1,DNA2:BLM,WRN:p-S990,Ac-K1249-BRIP1:RAD17:RFC:RAD9:HUS1:RAD1:RHNO1:TOPBP1
Compartment: nucleoplasm
Where:
  ATR:ATRIP:p-RPA:3' overhanging ssDNA-DSBs:p-MRN:p-S1981,Ac-K3016-ATM:KAT5:BRCA1-C complex:EXO1,DNA2:BLM,WRN:p-S990,Ac-K1249-BRIP1:RAD17:RFC:RAD9:HUS1:RAD1:RHNO1:TOPBP1 = complex of TOPBP1, RHNO1, ATR:ATRIP:p-RPA:3' overhanging ssDNA-DSBs:p-MRN:p-S1981,Ac-K3016-ATM:KAT5:BRCA1-C complex, EXO1,DNA2:BLM,WRN, p-S990,Ac-K1249-BRIP1 (Brip1), RAD9:HUS1:RAD1, RAD17:RFC
  ATR:ATRIP:p-RPA:3' overhanging ssDNA-DSBs:p-MRN:p-S1981,Ac-K3016-ATM:KAT5:BRCA1-C complex = complex of ATR:ATRIP, p-RPA:3' overhanging ssDNA-DSBs:p-MRN:p-S1981,Ac-K3016-ATM:KAT5:BRCA1-C complex
  ATR:ATRIP = complex of ATRIP, ATR
  p-RPA:3' overhanging ssDNA-DSBs:p-MRN:p-S1981,Ac-K3016-ATM:KAT5:BRCA1-C complex = complex of BRCA1-C complex, 3' overhanging ssDNA-DSBs:p-MRN:p-S1981,Ac-K3016-ATM:KAT5, p-RPA heterotrimer
  BRCA1-C complex = complex of p-S327,T847,T859-RBBP8 homotetramer, p-5S-BRCA1:p-2T-BARD1
  p-S327,T847,T859-RBBP8 homotetramer = complex of 4 phospho-Rbbp8 {O-phospho-L-serine at 327, O-phospho-L-threonine at 847, O-phospho-L-threonine at 859}
  p-5S-BRCA1:p-2T-BARD1 = any of p-5S-BRCA1:p-2T-BARD1, K6PolyUb,p-5S-BRCA1:K6PolyUb,p-2T-BARD1
  K6PolyUb,p-5S-BRCA1:K6PolyUb,p-2T-BARD1 = complex of phospho-Brca1 {O-phospho-L-serine at 988, O-phospho-L-serine at 1387, O-phospho-L-serine at 1423, O-phospho-L-serine at 1457, O-phospho-L-serine at 1524, ubiquitinylated lysine}, phospho-Bard1 {ubiquitinylated lysine, O-phospho-L-threonine at 714, O-phospho-L-threonine at 734}
  3' overhanging ssDNA-DSBs:p-MRN:p-S1981,Ac-K3016-ATM:KAT5 = complex of Kat5, 3' overhanging ssDNA-DSBs:p-MRN, phospho-Atm
  3' overhanging ssDNA-DSBs:p-MRN = complex of 3' overhanging DNA at resected DSB ends, p-MRN
  p-MRN = complex of RAD50, MRE11A, phospho-Nbn
  phospho-Nbn: with O-phospho-L-serine at 343
  phospho-Atm: with O-phospho-L-serine at 1981, N6-acetyl-L-lysine at 3016
  p-RPA heterotrimer = complex of RPA1, phospho-Rpa2, Rpa3
  phospho-Rpa2: with O-phospho-L-serine at 33
  EXO1,DNA2:BLM,WRN = any of DNA2:BLM:TOP3A:RMI1:RMI2, EXO1:BLM,WRN, DNA2:WRN
  DNA2:BLM:TOP3A:RMI1:RMI2 = complex of Dna2, BLM:TOP3A:RMI1:RMI2
  BLM:TOP3A:RMI1:RMI2 = complex of BLM, TOP3A, RMI2, RMI1
  EXO1:BLM,WRN = complex of BLM,WRN, EXO1
  BLM,WRN = any of BLM, WRN
  DNA2:WRN = complex of Dna2, WRN
  p-S990,Ac-K1249-BRIP1 (Brip1): with O-phospho-L-serine at 990, N6-acetyl-L-lysine at 1249
  RAD9:HUS1:RAD1 = complex of RAD9, RAD1, HUS1
  RAD9 = any of RAD9A, RAD9B
  RAD17:RFC = complex of RFC3, RFC5, RAD17, RFC2, RFC4
  p-Y104-RAD52:p-RPA:ATR:ATRIP:3' overhanging ssDNA-DSBs:p-MRN:p-S1981,Ac-K3016-ATM:KAT5:BRCA1-C complex:EXO1,DNA2:BLM,WRN:p-S990,Ac-K1249-BRIP1:RAD17:RFC:RAD9:HUS1:RAD1:RHNO1:TOPBP1 = complex of ATR:ATRIP:p-RPA:3' overhanging ssDNA-DSBs:p-MRN:p-S1981,Ac-K3016-ATM:KAT5:BRCA1-C complex:EXO1,DNA2:BLM,WRN:p-S990,Ac-K1249-BRIP1:RAD17:RFC:RAD9:HUS1:RAD1:RHNO1:TOPBP1, p-Y104-RAD52 heptamer
Evidence (PubMed): 12379650, 18757400, 12750383, 12139939, 21804533, 8702565, 10921897
Follows, from another pathway: ATR phosphorylates RPA2
Next: step 4

Step 4: Association of RAD51 with RAD52:DNA double-strand break ends
p-Y104-RAD52:p-RPA:ATR:ATRIP:3' overhanging ssDNA-DSBs:p-MRN:p-S1981,Ac-K3016-ATM:KAT5:BRCA1-C complex:EXO1,DNA2:BLM,WRN:p-S990,Ac-K1249-BRIP1:RAD17:RFC:RAD9:HUS1:RAD1:RHNO1:TOPBP1 + Rad51 → RAD51:p-Y104-RAD52:p-RPA:ATR:ATRIP:3' overhanging ssDNA-DSBs:p-MRN:p-S1981,Ac-K3016-ATM:KAT5:BRCA1-C complex:EXO1,DNA2:BLM,WRN:p-S990,Ac-K1249-BRIP1:RAD17:RFC:RAD9:HUS1:RAD1:RHNO1:TOPBP1
Compartment: nucleoplasm
Where:
  RAD51:p-Y104-RAD52:p-RPA:ATR:ATRIP:3' overhanging ssDNA-DSBs:p-MRN:p-S1981,Ac-K3016-ATM:KAT5:BRCA1-C complex:EXO1,DNA2:BLM,WRN:p-S990,Ac-K1249-BRIP1:RAD17:RFC:RAD9:HUS1:RAD1:RHNO1:TOPBP1 = complex of p-Y104-RAD52:p-RPA:ATR:ATRIP:3' overhanging ssDNA-DSBs:p-MRN:p-S1981,Ac-K3016-ATM:KAT5:BRCA1-C complex:EXO1,DNA2:BLM,WRN:p-S990,Ac-K1249-BRIP1:RAD17:RFC:RAD9:HUS1:RAD1:RHNO1:TOPBP1, Rad51
Evidence (PubMed): 18539610, 10438626, 12370410, 10212258, 9837724, 15485900, 21804533
Next: step 5

Step 5: RAD52 promotes single strand annealing at resected DNA DSBs
RAD51:p-Y104-RAD52:p-RPA:ATR:ATRIP:3' overhanging ssDNA-DSBs:p-MRN:p-S1981,Ac-K3016-ATM:KAT5:BRCA1-C complex:EXO1,DNA2:BLM,WRN:p-S990,Ac-K1249-BRIP1:RAD17:RFC:RAD9:HUS1:RAD1:RHNO1:TOPBP1 → RAD51:p-Y104-RAD52:p-RPA:ATR:ATRIP:DNA DSBs with annealed 3' ssDNA overhangs and displaced flaps:p-MRN:p-S1981,Ac-K3016-ATM:KAT5:BRCA1-C complex:EXO1,DNA2:BLM,WRN:p-S990,Ac-K1249-BRIP1:RAD17:RFC:RAD9:HUS1:RAD1:RHNO1:TOPBP1
Compartment: nucleoplasm
Catalysed by: RAD51:p-Y104-RAD52:p-RPA:ATR:ATRIP:3' overhanging ssDNA-DSBs:p-MRN:p-S1981,Ac-K3016-ATM:KAT5:BRCA1-C complex:EXO1,DNA2:BLM,WRN:p-S990,Ac-K1249-BRIP1:RAD17:RFC:RAD9:HUS1:RAD1:RHNO1:TOPBP1, annealing activity (active unit: p-Y104-RAD52 heptamer)
Where:
  RAD51:p-Y104-RAD52:p-RPA:ATR:ATRIP:DNA DSBs with annealed 3' ssDNA overhangs and displaced flaps:p-MRN:p-S1981,Ac-K3016-ATM:KAT5:BRCA1-C complex:EXO1,DNA2:BLM,WRN:p-S990,Ac-K1249-BRIP1:RAD17:RFC:RAD9:HUS1:RAD1:RHNO1:TOPBP1 = complex of p-Y104-RAD52:p-RPA:ATR:ATRIP:DNA DSBs with annealed 3' ssDNA overhangs and displaced flaps:p-MRN:p-S1981,Ac-K3016-ATM:KAT5:BRCA1-C complex:EXO1,DNA2:BLM,WRN:p-S990,Ac-K1249-BRIP1:RAD17:RFC:RAD9:HUS1:RAD1:RHNO1:TOPBP1, Rad51
  p-Y104-RAD52:p-RPA:ATR:ATRIP:DNA DSBs with annealed 3' ssDNA overhangs and displaced flaps:p-MRN:p-S1981,Ac-K3016-ATM:KAT5:BRCA1-C complex:EXO1,DNA2:BLM,WRN:p-S990,Ac-K1249-BRIP1:RAD17:RFC:RAD9:HUS1:RAD1:RHNO1:TOPBP1 = complex of p-Y104-RAD52 heptamer, ATR:ATRIP:p-RPA:DNA DSBs with annealed 3' ssDNA overhangs and displaced flaps:p-MRN:p-S1981,Ac-K3016-ATM:KAT5:BRCA1-C complex:EXO1,DNA2:BLM,WRN:p-S990,Ac-K1249-BRIP1:RAD17:RFC:RAD9:HUS1:RAD1:RHNO1:TOPBP1
  ATR:ATRIP:p-RPA:DNA DSBs with annealed 3' ssDNA overhangs and displaced flaps:p-MRN:p-S1981,Ac-K3016-ATM:KAT5:BRCA1-C complex:EXO1,DNA2:BLM,WRN:p-S990,Ac-K1249-BRIP1:RAD17:RFC:RAD9:HUS1:RAD1:RHNO1:TOPBP1 = complex of TOPBP1, RHNO1, EXO1,DNA2:BLM,WRN, p-S990,Ac-K1249-BRIP1 (Brip1), RAD9:HUS1:RAD1, RAD17:RFC, ATR:ATRIP:p-RPA:DNA DSBs with annealed 3' ssDNA overhangs and displaced flaps:p-MRN:p-S1981,Ac-K3016-ATM:KAT5:BRCA1-C complex
  ATR:ATRIP:p-RPA:DNA DSBs with annealed 3' ssDNA overhangs and displaced flaps:p-MRN:p-S1981,Ac-K3016-ATM:KAT5:BRCA1-C complex = complex of p-RPA:DNA DSBs with annealed 3' ssDNA overhangs and displaced flaps:p-MRN:p-S1981,Ac-K3016-ATM:KAT5:BRCA1-C complex, ATR:ATRIP
  p-RPA:DNA DSBs with annealed 3' ssDNA overhangs and displaced flaps:p-MRN:p-S1981,Ac-K3016-ATM:KAT5:BRCA1-C complex = complex of DNA DSB with annealed 3' ssDNA overhangs and displaced flaps:p-MRN:p-S1981,Ac-K3016-ATM:KAT5, BRCA1-C complex, p-RPA heterotrimer
  DNA DSB with annealed 3' ssDNA overhangs and displaced flaps:p-MRN:p-S1981,Ac-K3016-ATM:KAT5 = complex of DNA DSB with annealed 3' ssDNA overhangs and displaced flaps:p-MRN, Kat5, phospho-Atm
  DNA DSB with annealed 3' ssDNA overhangs and displaced flaps:p-MRN = complex of DNA DSB with annealed 3' overhanging ssDNA and flaps, p-MRN
Evidence (PubMed): 18539610, 12370410, 11571269, 15485900, 10921897
Next: step 6

Step 6: ERCC1:XPF binds DNA DSBs with annealed 3' ssDNA overhangs and displaced flaps generated by SSA
RAD51:p-Y104-RAD52:p-RPA:ATR:ATRIP:DNA DSBs with annealed 3' ssDNA overhangs and displaced flaps:p-MRN:p-S1981,Ac-K3016-ATM:KAT5:BRCA1-C complex:EXO1,DNA2:BLM,WRN:p-S990,Ac-K1249-BRIP1:RAD17:RFC:RAD9:HUS1:RAD1:RHNO1:TOPBP1 + ERCC1:ERCC4 → ERCC1:ERCC4:RAD51:p-Y104-RAD52:p-RPA:ATR:ATRIP:DNA DSBs with annealed 3' ssDNA overhangs and displaced flaps:p-MRN:p-S1981,Ac-K3016-ATM:KAT5:BRCA1-C complex:EXO1,DNA2:BLM,WRN:p-S990,Ac-K1249-BRIP1:RAD17:RFC:RAD9:HUS1:RAD1:RHNO1:TOPBP1
Compartment: nucleoplasm
Where:
  ERCC1:ERCC4 = complex of ERCC4, ERCC1
  ERCC1:ERCC4:RAD51:p-Y104-RAD52:p-RPA:ATR:ATRIP:DNA DSBs with annealed 3' ssDNA overhangs and displaced flaps:p-MRN:p-S1981,Ac-K3016-ATM:KAT5:BRCA1-C complex:EXO1,DNA2:BLM,WRN:p-S990,Ac-K1249-BRIP1:RAD17:RFC:RAD9:HUS1:RAD1:RHNO1:TOPBP1 = complex of RAD51:p-Y104-RAD52:p-RPA:ATR:ATRIP:DNA DSBs with annealed 3' ssDNA overhangs and displaced flaps:p-MRN:p-S1981,Ac-K3016-ATM:KAT5:BRCA1-C complex:EXO1,DNA2:BLM,WRN:p-S990,Ac-K1249-BRIP1:RAD17:RFC:RAD9:HUS1:RAD1:RHNO1:TOPBP1, ERCC1:ERCC4
Evidence (PubMed): 14734547
Next: step 7

Step 7: ERCC1:XPF cleaves flaps generated by SSA
ERCC1:ERCC4:RAD51:p-Y104-RAD52:p-RPA:ATR:ATRIP:DNA DSBs with annealed 3' ssDNA overhangs and displaced flaps:p-MRN:p-S1981,Ac-K3016-ATM:KAT5:BRCA1-C complex:EXO1,DNA2:BLM,WRN:p-S990,Ac-K1249-BRIP1:RAD17:RFC:RAD9:HUS1:RAD1:RHNO1:TOPBP1 → ERCC1:ERCC4:RAD51:p-Y104-RAD52:p-RPA:ATR:ATRIP:SSB-dsDNA with inter-SSA deletion:Flaps:p-MRN:p-S1981,Ac-K3016-ATM:KAT5:BRCA1-C complex:EXO1,DNA2:BLM,WRN:p-S990,Ac-K1249-BRIP1:RAD17:RFC:RAD9:HUS1:RAD1:RHNO1:TOPBP1
Compartment: nucleoplasm
Catalysed by: ERCC1:ERCC4:RAD51:p-Y104-RAD52:p-RPA:ATR:ATRIP:DNA DSBs with annealed 3' ssDNA overhangs and displaced flaps:p-MRN:p-S1981,Ac-K3016-ATM:KAT5:BRCA1-C complex:EXO1,DNA2:BLM,WRN:p-S990,Ac-K1249-BRIP1:RAD17:RFC:RAD9:HUS1:RAD1:RHNO1:TOPBP1, DNA endonuclease activity (active unit: ERCC1:ERCC4)
Where:
  ERCC1:ERCC4:RAD51:p-Y104-RAD52:p-RPA:ATR:ATRIP:SSB-dsDNA with inter-SSA deletion:Flaps:p-MRN:p-S1981,Ac-K3016-ATM:KAT5:BRCA1-C complex:EXO1,DNA2:BLM,WRN:p-S990,Ac-K1249-BRIP1:RAD17:RFC:RAD9:HUS1:RAD1:RHNO1:TOPBP1 = complex of RAD51:p-Y104-RAD52:p-RPA:ATR:ATRIP:SSB-dsDNA with inter-SSA deletion:Flaps:p-MRN:p-S1981,Ac-K3016-ATM:KAT5:BRCA1-C complex:EXO1,DNA2:BLM,WRN:p-S990,Ac-K1249-BRIP1:RAD17:RFC:RAD9:HUS1:RAD1:RHNO1:TOPBP1, ERCC1:ERCC4
  RAD51:p-Y104-RAD52:p-RPA:ATR:ATRIP:SSB-dsDNA with inter-SSA deletion:Flaps:p-MRN:p-S1981,Ac-K3016-ATM:KAT5:BRCA1-C complex:EXO1,DNA2:BLM,WRN:p-S990,Ac-K1249-BRIP1:RAD17:RFC:RAD9:HUS1:RAD1:RHNO1:TOPBP1 = complex of p-Y104-RAD52:p-RPA:ATR:ATRIP:SSB-dsDNA with inter-SSA deletion:Flaps:p-MRN:p-S1981,Ac-K3016-ATM:KAT5:BRCA1-C complex:EXO1,DNA2:BLM,WRN:p-S990,Ac-K1249-BRIP1:RAD17:RFC:RAD9:HUS1:RAD1:RHNO1:TOPBP1, Rad51
  p-Y104-RAD52:p-RPA:ATR:ATRIP:SSB-dsDNA with inter-SSA deletion:Flaps:p-MRN:p-S1981,Ac-K3016-ATM:KAT5:BRCA1-C complex:EXO1,DNA2:BLM,WRN:p-S990,Ac-K1249-BRIP1:RAD17:RFC:RAD9:HUS1:RAD1:RHNO1:TOPBP1 = complex of ATR:ATRIP:p-RPA:SSB-dsDNA with inter-SSA deletion:Flaps:p-MRN:p-S1981,Ac-K3016-ATM:KAT5:BRCA1-C complex:EXO1,DNA2:BLM,WRN:p-S990,Ac-K1249-BRIP1:RAD17:RFC:RAD9:HUS1:RAD1:RHNO1:TOPBP1, p-Y104-RAD52 heptamer
  ATR:ATRIP:p-RPA:SSB-dsDNA with inter-SSA deletion:Flaps:p-MRN:p-S1981,Ac-K3016-ATM:KAT5:BRCA1-C complex:EXO1,DNA2:BLM,WRN:p-S990,Ac-K1249-BRIP1:RAD17:RFC:RAD9:HUS1:RAD1:RHNO1:TOPBP1 = complex of TOPBP1, RHNO1, EXO1,DNA2:BLM,WRN, p-S990,Ac-K1249-BRIP1 (Brip1), RAD9:HUS1:RAD1, RAD17:RFC, ATR:ATRIP:p-RPA:SSB-dsDNA with inter-SSA deletion:Flaps:p-MRN:p-S1981,Ac-K3016-ATM:KAT5:BRCA1-C complex
  ATR:ATRIP:p-RPA:SSB-dsDNA with inter-SSA deletion:Flaps:p-MRN:p-S1981,Ac-K3016-ATM:KAT5:BRCA1-C complex = complex of p-RPA:SSB-dsDNA with inter-SSA deletion:Flaps:p-MRN:p-S1981,Ac-K3016-ATM:KAT5:BRCA1-C complex, ATR:ATRIP
  p-RPA:SSB-dsDNA with inter-SSA deletion:Flaps:p-MRN:p-S1981,Ac-K3016-ATM:KAT5:BRCA1-C complex = complex of SSB-dsDNA with inter-SSA deletion, Kat5, BRCA1-C complex, phospho-Atm, 2 Flap, p-MRN, p-RPA heterotrimer
Evidence (PubMed): 17962301, 14734547, 18541667
Next: step 9, step 8

Step 8: LIG1 binds SSA sites
LIG1 + ERCC1:ERCC4:RAD51:p-Y104-RAD52:p-RPA:ATR:ATRIP:SSB-dsDNA with inter-SSA deletion:Flaps:p-MRN:p-S1981,Ac-K3016-ATM:KAT5:BRCA1-C complex:EXO1,DNA2:BLM,WRN:p-S990,Ac-K1249-BRIP1:RAD17:RFC:RAD9:HUS1:RAD1:RHNO1:TOPBP1 → LIG1:ERCC1:ERCC4:RAD51:p-Y104-RAD52:p-RPA:ATR:ATRIP:SSB-dsDNA with inter-SSA deletion:Flaps:p-MRN:p-S1981,Ac-K3016-ATM:KAT5:BRCA1-C complex:EXO1,DNA2:BLM,WRN:p-S990,Ac-K1249-BRIP1:RAD17:RFC:RAD9:HUS1:RAD1:RHNO1:TOPBP1
Compartment: nucleoplasm
Where:
  LIG1:ERCC1:ERCC4:RAD51:p-Y104-RAD52:p-RPA:ATR:ATRIP:SSB-dsDNA with inter-SSA deletion:Flaps:p-MRN:p-S1981,Ac-K3016-ATM:KAT5:BRCA1-C complex:EXO1,DNA2:BLM,WRN:p-S990,Ac-K1249-BRIP1:RAD17:RFC:RAD9:HUS1:RAD1:RHNO1:TOPBP1 = complex of LIG1, ERCC1:ERCC4:RAD51:p-Y104-RAD52:p-RPA:ATR:ATRIP:SSB-dsDNA with inter-SSA deletion:Flaps:p-MRN:p-S1981,Ac-K3016-ATM:KAT5:BRCA1-C complex:EXO1,DNA2:BLM,WRN:p-S990,Ac-K1249-BRIP1:RAD17:RFC:RAD9:HUS1:RAD1:RHNO1:TOPBP1
Evidence (PubMed): 39360606, 37569794, 11698410

Step 9: Completion of SSA
LIG1:ERCC1:ERCC4:RAD51:p-Y104-RAD52:p-RPA:ATR:ATRIP:SSB-dsDNA with inter-SSA deletion:Flaps:p-MRN:p-S1981,Ac-K3016-ATM:KAT5:BRCA1-C complex:EXO1,DNA2:BLM,WRN:p-S990,Ac-K1249-BRIP1:RAD17:RFC:RAD9:HUS1:RAD1:RHNO1:TOPBP1 → RHNO1 + EXO1,DNA2:BLM,WRN + Kat5 + RAD9:HUS1:RAD1 + phospho-Atm + p-Y104-RAD52 heptamer + 2 Flap + p-MRN + ERCC1:ERCC4 + dsDNA with inter-SSA deletion + p-RPA heterotrimer + TOPBP1 + p-S327,T847,T859-RBBP8 homotetramer + p-S990,Ac-K1249-BRIP1 (Brip1) + ATR:ATRIP + RAD17:RFC + Rad51 + LIG1 + p-5S-BRCA1:p-2T-BARD1
Compartment: nucleoplasm
Catalysed by: LIG1:ERCC1:ERCC4:RAD51:p-Y104-RAD52:p-RPA:ATR:ATRIP:SSB-dsDNA with inter-SSA deletion:Flaps:p-MRN:p-S1981,Ac-K3016-ATM:KAT5:BRCA1-C complex:EXO1,DNA2:BLM,WRN:p-S990,Ac-K1249-BRIP1:RAD17:RFC:RAD9:HUS1:RAD1:RHNO1:TOPBP1, DNA ligase activity (active unit: LIG1) (EC 6.5.1)
Evidence (PubMed): 39360606, 37569794, 11698410, 20965415

Members (38): Abl1, Atm, Atr, Atrip, Bard1, Blm, Brca1, Brip1, Dna2, Ercc1, Ercc4, Exo1, Hus1, Kat5, Lig1, Mre11a, Nbn, Rad1, Rad17, Rad50, Rad51, Rad52, Rad9a, Rad9b, Rbbp8, Rfc2, Rfc3, Rfc4, Rfc5, Rhno1, Rmi1, Rmi2, Rpa1, Rpa2, Rpa3, Top3a, Topbp1, Wrn

These steps make up the pathway: HDR through Single Strand Annealing (SSA)
Reactome R-MMU-5685938

Part of: HDR through Homologous Recombination (HRR) or Single Strand Annealing (SSA)

Evidence (PubMed): 17962301, 12370410, 14734547, 19357644, 9837724, 17928296, 21804533, 25122754, 18539610, 21052091, 21240188, 17965729, 12139939, 10212258, 12791985, 21325134, 15485900, 22977173, 10921897